One subsystem of EMBL GEMs Domibacillus indicus SD 111, a genome-scale metabolic model of Domibacillus indicus SD 111: 13 reactions and 15 genes.
The model file names no subsystems; reactions are grouped by the subsystem or pathway that their identifiers have in BiGG, VMH, KEGG or MetaCyc, so a group may be only a fragment of its pathway.

1. Alanyl aminopeptidase (cys-gly), EC 3.4.13.18
   Cys-Gly + H2O => L-Cysteine + Glycine  (cytosol)
   Genes: WP_046173779.1 or WP_046176502.1 or WP_046176679.1

2. Cysteine synthase  Thiosulfate, EC 2.5.1.47, 2.5.1.49, 4.2.99.8
   O-Acetyl-L-serine + Reduced thioredoxin + Thiosulfate <=> Acetate + L-Cysteine + H+ + Sulfite + Oxidized thioredoxin  (cytosol)
   Genes: WP_046173325.1

3. Cysteine Desulfhydrase, EC 4.4.1.8
   L-Cysteine + H2O => Hydrogen sulfide + Ammonium + Pyruvate  (cytosol)
   Genes: WP_046174387.1

4. Cysteine synthase, EC 2.5.1.65
   O-Acetyl-L-serine + Hydrogen sulfide => Acetate + L-Cysteine + H+  (cytosol)
   Genes: WP_046176654.1

5. Cysteine desulfurase
   L-Cysteine => L-Alanine + Sulfur  (cytosol)
   Genes: WP_046176679.1

6. Cysteine synthase, EC 2.5.1.47, 2.5.1.65
   O-Acetyl-L-serine + Hydrogen sulfide => Acetate + L-Cysteine  (cytosol)
   Genes: WP_046173325.1

7. Sulfate adenyltransferase, EC 2.7.7.4
   ATP + GTP + H2O + Sulfate => Adenosine 5'-phosphosulfate + GDP + Phosphate + Diphosphate  (cytosol)
   Genes: WP_046176546.1

8. Adenylyl-sulfate kinase, EC 2.7.1.25
   Adenosine 5'-phosphosulfate + ATP => ADP + H+ + 3'-Phosphoadenylyl sulfate  (cytosol)
   Genes: WP_046173362.1 or WP_046176575.1

9. Phosphoadenylyl-sulfate reductase (thioredoxin), EC 1.8.4.8
   3'-Phosphoadenylyl sulfate + Reduced thioredoxin => 2 H+ + Adenosine 3',5'-bisphosphate + Sulfite + Oxidized thioredoxin  (cytosol)
   Genes: WP_046173364.1 or WP_046174009.1

10. 3',5'-bisphosphate nucleotidase, EC 3.1.3.7
   H2O + Adenosine 3',5'-bisphosphate => AMP + Phosphate  (cytosol)

11. Serine O-acetyltransferase, EC 2.3.1.30
   Acetyl-CoA + L-Serine <=> O-Acetyl-L-serine + CoA  (cytosol)
   Genes: WP_046175386.1 or WP_046176530.1

12. O-acetyl-L-serine sulfhydrylase, EC 2.5.1.47
   O-Acetyl-L-serine + Thiosulfate => Acetate + S-Sulfo-L-cysteine  (cytosol)
   Genes: WP_046173325.1 or WP_046175056.1 or WP_046175224.1

13. S-sulfo-L-cysteine sulfite lyase
   2 Reduced glutathione + S-Sulfo-L-cysteine => L-Cysteine + Oxidized glutathione + H+ + Sulfite  (cytosol)

Subsystem: Cysteine Metabolism